Tetrahydrofolate interconversion in Paracoccus contaminans

Class: One-carbon metabolism. Proteins placed by automatic annotation (unreviewed entries).

Member: glycine hydroxymethyltransferase (EC 2.1.2.1); D-alanine 2-hydroxymethyltransferase (EC 2.1.2.7). Genes: glyA (B0A89_08565, A0A1W6CXR9)
  (6R)-5,10-methylene-5,6,7,8-tetrahydrofolate + glycine + H2O = (6S)-5,6,7,8-tetrahydrofolate + L-serine [RHEA:15481]
  (6R)-5,10-methylene-5,6,7,8-tetrahydrofolate + D-alanine + H2O = 2-methylserine + (6S)-5,6,7,8-tetrahydrofolate [RHEA:10064]
Member: methylenetetrahydrofolate reductase (NADH) (EC 1.5.1.54); methylenetetrahydrofolate reductase [NAD(P)H] (EC 1.5.1.20). Genes: B0A89_03010 (A0A1W6CVA0)
  (6S)-5-methyl-5,6,7,8-tetrahydrofolate + NAD(+) = (6R)-5,10-methylene-5,6,7,8-tetrahydrofolate + NADH + H(+) [RHEA:19821]
Member: formate--tetrahydrofolate ligase (EC 6.3.4.3). Genes: fhs (B0A89_12135, A0A1W6D196)
  (6S)-5,6,7,8-tetrahydrofolate + formate + ATP = (6R)-10-formyltetrahydrofolate + ADP + phosphate [RHEA:20221]
Member: methenyltetrahydrofolate cyclohydrolase (EC 3.5.4.9); methylenetetrahydrofolate dehydrogenase (NADP(+)) (EC 1.5.1.5). Genes: folD (B0A89_03740, A0A1W6CVM4)
  (6R)-5,10-methenyltetrahydrofolate + H2O = (6R)-10-formyltetrahydrofolate + H(+) [RHEA:23700]
  (6R)-5,10-methylene-5,6,7,8-tetrahydrofolate + NADP(+) = (6R)-5,10-methenyltetrahydrofolate + NADPH [RHEA:22812]
